Pathway: C5-Branched dibasic acid metabolism - Shewanella oncorhynchi
KEGG pathway sog00660
Organism: Shewanella oncorhynchi (Prokaryotes > Bacteria > other Gammaproteobacteria > Shewanella)
The steps and any description are KEGG's general ones. This genome's genes are matched to them by orthology.
Class: Metabolism > Carbohydrate metabolism

Isoleucine biosynthesis, pyruvate => 2-oxobutanoate (module M00535, partly present):
Step 1: Pyruvate => (R)-2-Methylmalate. Reaction R07399. No gene is listed for this step.
Step 2: (R)-2-Methylmalate <=> 2-Methylmaleate. (R)-2-Methylmalate <=> 2-Methylmaleate + H2O (R03896, EC 4.2.1.35). Catalysed by 3-isopropylmalate/(R)-2-methylmalate dehydratase large subunit: leuC (RA178_02105); 3-isopropylmalate/(R)-2-methylmalate dehydratase small subunit: leuD (RA178_02110).
Step 3: 2-Methylmaleate <=> D-erythro-3-Methylmalate. 2-Methylmaleate + H2O <=> D-erythro-3-Methylmalate (R03898, EC 4.2.1.35). Catalysed by 3-isopropylmalate/(R)-2-methylmalate dehydratase large subunit: leuC; 3-isopropylmalate/(R)-2-methylmalate dehydratase small subunit: leuD.
Step 4: D-erythro-3-Methylmalate <=> 2-Oxobutanoate. 2-Oxobutanoate + CO2 + NADH + H+ <=> D-erythro-3-Methylmalate + NAD+ (R00994, EC 1.1.1.85). Catalysed by 3-isopropylmalate dehydrogenase: leuB (RA178_02100).

Further reactions:
- Pyruvate => (S)-2-Acetolactate. (S)-2-Acetolactate + CO2 <=> 2 Pyruvate (R00226, EC 2.2.1.6). Catalysed by acetolactate synthase I/II/III large subunit: RA178_07155, RA178_10580, ilvG (RA178_20210); acetolactate synthase I/III small subunit: ilvN (RA178_10575); acetolactate synthase II small subunit: ilvM (RA178_20205).
- Itaconate <=> Itaconyl-CoA. ATP + Itaconate + CoA <=> ADP + Orthophosphate + Itaconyl-CoA (R02404, EC 6.2.1.5). Catalysed by succinyl-CoA synthetase alpha subunit: sucD (RA178_09970); succinyl-CoA synthetase beta subunit: sucC (RA178_09965).
